Organism: Zea mays. Proteins placed by automatic annotation (unreviewed entries).

Sub-pathway: D-glucuronate from myo-inositol
Step 1 of 1: inositol oxygenase (EC 1.13.99.1). Genes: B4FA10, C4JB70, LOC100273421 (A0A804R3Q7)
  myo-inositol + O2 = D-glucuronate + H2O + H(+) [RHEA:23696]

Not placed at a step:
Other members. Genes: LOC100273421 (A0A804R199)

Pathway: myo-inositol degradation into D-glucuronate (polyol metabolism) in Zea mays.
